One subsystem of EMBL GEMs Enterococcus rivorum LMG 25899, a genome-scale metabolic model of Enterococcus rivorum LMG 25899: 3 reactions and 3 genes.
The model file names no subsystems; reactions are grouped by the subsystem or pathway that their identifiers have in BiGG, VMH, KEGG or MetaCyc, so a group may be only a fragment of its pathway.

- ATP + L-Glutamate + Ammonium -> ADP + L-Glutamine + H+ + Phosphate in the cytosol. Glutamine synthetase (EC 6.3.1.2), encoded by WP_069699121.1.
- L-Glutamate + H+ -> 4-Aminobutanoate + CO2 in the cytosol. Glutamate Decarboxylase (EC 4.1.1.15), encoded by WP_069697046.1.
- L-Glutamate + H2O + NADP+ <-> 2-Oxoglutarate + H+ + NADPH + Ammonium in the cytosol. Glutamate dehydrogenase (NADP) (EC 1.4.1.4), encoded by WP_069697527.1.

Genes: WP_069699121.1, WP_069697046.1, WP_069697527.1

Subsystem: Glutamate metabolism